IMP biosynthesis via de novo pathway in Ferrimonas lipolytica

Class: Purine metabolism. Proteins placed by automatic annotation (unreviewed entries).

Sub-pathway: IMP from 5-formamido-1-(5-phospho-D-ribosyl)imidazole-4-carboxamide
Step 1 of 1: IMP cyclohydrolase (EC 3.5.4.10); phosphoribosylaminoimidazolecarboxamide formyltransferase (EC 2.1.2.3). Genes: purH (HER31_17740, A0A6H1UIZ1)
  IMP + H2O = 5-formamido-1-(5-phospho-D-ribosyl)imidazole-4-carboxamide [RHEA:18445]
  (6R)-10-formyltetrahydrofolate + 5-amino-1-(5-phospho-beta-D-ribosyl)imidazole-4-carboxamide = 5-formamido-1-(5-phospho-D-ribosyl)imidazole-4-carboxamide + (6S)-5,6,7,8-tetrahydrofolate [RHEA:22192]

Sub-pathway: N(1)-(5-phospho-D-ribosyl)glycinamide from 5-phospho-alpha-D-ribose 1-diphosphate
Step 1 of 2: amidophosphoribosyltransferase (EC 2.4.2.14). Genes: purF (HER31_09980, A0A6H1UDQ3)
  5-phospho-beta-D-ribosylamine + L-glutamate + diphosphate = 5-phospho-alpha-D-ribose 1-diphosphate + L-glutamine + H2O [RHEA:14905]
Step 2 of 2: phosphoribosylamine--glycine ligase (EC 6.3.4.13). Genes: purD (HER31_17735, A0A6H1UIX4)
  5-phospho-beta-D-ribosylamine + glycine + ATP = N(1)-(5-phospho-beta-D-ribosyl)glycinamide + ADP + phosphate + H(+) [RHEA:17453]

Sub-pathway: N(2)-formyl-N(1)-(5-phospho-D-ribosyl)glycinamide from N(1)-(5-phospho-D-ribosyl)glycinamide (10-formyl THF route)
Step 1 of 1: phosphoribosylglycinamide formyltransferase 1 (EC 2.1.2.2). Genes: purN (HER31_08610, A0A6H1UCY4)
  N(1)-(5-phospho-beta-D-ribosyl)glycinamide + (6R)-10-formyltetrahydrofolate = N(2)-formyl-N(1)-(5-phospho-beta-D-ribosyl)glycinamide + (6S)-5,6,7,8-tetrahydrofolate + H(+) [RHEA:15053]

Sub-pathway: 5-amino-1-(5-phospho-D-ribosyl)imidazole from N(2)-formyl-N(1)-(5-phospho-D-ribosyl)glycinamide
Step 1 of 2: phosphoribosylformylglycinamidine synthase (EC 6.3.5.3). Genes: purL (HER31_09600, A0A6H1UIL1)
  N(2)-formyl-N(1)-(5-phospho-beta-D-ribosyl)glycinamide + L-glutamine + ATP + H2O = 2-formamido-N(1)-(5-O-phospho-beta-D-ribosyl)acetamidine + L-glutamate + ADP + phosphate + H(+) [RHEA:17129]
Step 2 of 2: phosphoribosylformylglycinamidine cyclo-ligase (EC 6.3.3.1). Genes: purM (HER31_08605, A0A6H1UEB0)
  2-formamido-N(1)-(5-O-phospho-beta-D-ribosyl)acetamidine + ATP = 5-amino-1-(5-phospho-beta-D-ribosyl)imidazole + ADP + phosphate + H(+) [RHEA:23032]

Sub-pathway: 5-amino-1-(5-phospho-D-ribosyl)imidazole-4-carboxylate from 5-amino-1-(5-phospho-D-ribosyl)imidazole (N5-CAIR route)
Step 2 of 2: 5-(carboxyamino)imidazole ribonucleotide mutase (EC 5.4.99.18). Genes: purE (HER31_15575, A0A6H1UK57)
  5-carboxyamino-1-(5-phospho-D-ribosyl)imidazole + H(+) = 5-amino-1-(5-phospho-D-ribosyl)imidazole-4-carboxylate [RHEA:13193]

Sub-pathway: 5-amino-1-(5-phospho-D-ribosyl)imidazole-4-carboxamide from 5-amino-1-(5-phospho-D-ribosyl)imidazole-4-carboxylate
Step 1 of 2: phosphoribosylaminoimidazolesuccinocarboxamide synthase (EC 6.3.2.6). Genes: purC (HER31_13285, A0A6H1UFA8)
  5-amino-1-(5-phospho-D-ribosyl)imidazole-4-carboxylate + L-aspartate + ATP = (2S)-2-[5-amino-1-(5-phospho-beta-D-ribosyl)imidazole-4-carboxamido]succinate + ADP + phosphate + 2 H(+) [RHEA:22628]
Step 2 of 2: adenylosuccinate lyase (EC 4.3.2.2). Genes: purB (HER31_07185, A0A6H1UFV0)
  N(6)-(1,2-dicarboxyethyl)-AMP = fumarate + AMP [RHEA:16853]
  (2S)-2-[5-amino-1-(5-phospho-beta-D-ribosyl)imidazole-4-carboxamido]succinate = 5-amino-1-(5-phospho-beta-D-ribosyl)imidazole-4-carboxamide + fumarate [RHEA:23920]

Sub-pathway: formate from 10-formyl-5,6,7,8-tetrahydrofolate
Step 1 of 1: formyltetrahydrofolate deformylase (EC 3.5.1.10). Genes: purU (HER31_11570, A0A6H1UFR8)
  (6R)-10-formyltetrahydrofolate + H2O = (6S)-5,6,7,8-tetrahydrofolate + formate + H(+) [RHEA:19833]
